RNA degradation - Pseudonocardia autotrophica
KEGG pathway paut03018
Organism: Pseudonocardia autotrophica (Prokaryotes > Bacteria > Actinomycetota > Pseudonocardia)
Projected from a reference pathway through KEGG orthologs, so not all of it need apply to this organism.
Class: Genetic Information Processing > Folding, sorting and degradation

Genes
- Pdca_48260: hypothetical protein [K08300; EC 3.1.26.12]
- eno (Pdca_10030): enolase [K01689; EC 4.2.1.11]
- pnp (Pdca_19680): polyribonucleotide nucleotidyltransferase [K00962; EC 2.7.7.8]
- cshA (Pdca_30120): DEAD-box ATP-dependent RNA helicase CshA [K05592; EC 5.6.2.7]
- recQ_1 (Pdca_34980): ATP-dependent DNA helicase RecQ [K03654; EC 5.6.2.4]
- recQ_2 (Pdca_47520): ATP-dependent DNA helicase RecQ [K03654; EC 5.6.2.4]
- Pdca_55180: hypothetical protein [K03628]
- rnj (Pdca_19840): ribonuclease J [K12574; EC 3.1.-.-]
- pfkA (Pdca_63930): ATP-dependent 6-phosphofructokinase [K00850; EC 2.7.1.11]
- dnaK (Pdca_66350): chaperone protein DnaK [K04043]
- groE_1 (Pdca_07510): 60 kDa chaperonin [K04077; EC 5.6.1.7]
- groE_2 (Pdca_57710): 60 kDa chaperonin [K04077; EC 5.6.1.7]
- groE_3 (Pdca_62430): 60 kDa chaperonin [K04077; EC 5.6.1.7]
- ppk (Pdca_53310): polyphosphate kinase [K00937; EC 2.7.4.1]
- ppk2 (Pdca_08980): polyphosphate kinase [K22468; EC 2.7.4.34]
- Pdca_25860: hypothetical protein [K22468; EC 2.7.4.34]
